Siroheme biosynthesis in Aureobasidium namibiae CBS 147.97

Class: Porphyrin-containing compound metabolism. Proteins placed by automatic annotation (unreviewed entries).

Sub-pathway: sirohydrochlorin from precorrin-2
Step 1 of 1: precorrin-2 dehydrogenase (EC 1.3.1.76). Genes: M436DRAFT_62412 (A0A074WYZ3)
  precorrin-2 + NAD(+) = sirohydrochlorin + NADH + 2 H(+) [RHEA:15613]
